N-glycan degradation in Lactobacillus salivarius GJ 24
Subsystem of AGORA2 Lactobacillus salivarius GJ 24, a genome-scale metabolic model of Lactobacillus salivarius GJ 24, version 2.01. It holds 3 reactions and 4 genes.
Reactions are grouped by the subsystem they have in other AGORA2 strains.

1. CMP-N-acetylneuraminate:alpha-N-acetylneuraminyl-2,3-beta-D-galactoside alpha-2,8-N-acetylneuraminyltransferase (ANANBGANANT)
   CMP-N-acetyl-beta-neuraminate(2-) + alpha-N-acetylneuraminosyl-(2->3)-beta-D-galactosyl-(1->4)-beta-D-glucosylceramide(1-) <-> CMP + GD3 + proton  (cytoplasm)
   Genes: LSGJ_RS06875

2. CMP-N-acetylneuraminate:alpha-N-acetylneuraminyl-2,3-beta-D-galactoside alpha-2,8-N-acetylneuraminyltransferase (ANANGAANT)
   alpha-N-Acetylneuraminyl-2,3-beta-D-galactosyl-R + CMP-N-acetyl-beta-neuraminate(2-) <-> alpha-N-Acetylneuraminyl-2,8-alpha-N-acetylneuraminyl-2,3-beta-D- galactosyl-R + CMP + proton  (cytoplasm)
   Genes: LSGJ_RS06875

3. D-Galactosyl-N-acetyl-D-galactosaminyl-(N-acetylneuraminyl)-D- galactosyl-D-glucosylceramide galactohydrolase (GAGDGGCGH)
   ganglioside GM1 + Water <-> N-Acetyl-D-galactosaminyl-1,4-beta-N-acetylneuraminyl-2,3-alpha-D- galactosyl-1,4-beta-D-glucosylceramide + D-Galactose  (cytoplasm)
   Genes: WP_003705753.1 or LSGJ_RS08185 or LSGJ_RS08555